DTTP biosynthesis in Aspergillus flavus NRRL3357

Class: Pyrimidine metabolism. Proteins placed by automatic annotation (unreviewed entries).

Member: thymidylate synthase (EC 2.1.1.45). Genes: F9C07_13408 (A0A7G5KIN0)
  dUMP + (6R)-5,10-methylene-5,6,7,8-tetrahydrofolate = 7,8-dihydrofolate + dTMP [RHEA:12104]
